2341083.3 (emmamglass/ProbioticsAndWomensHealth): Riboflavin metabolism
Organism: Mycobacterium innocens
10 reactions and 10 genes.
The model file names no subsystems; reactions are grouped by the subsystem or pathway that their identifiers have in BiGG, VMH, KEGG or MetaCyc, so a group may be only a fragment of its pathway.
Gene identifiers with a prefix, such as mkn:MKAN_26730, appear to be sequence matches in KEGG and can belong to other species.

reaction | equation | compartment | EC | gene rule | PMID
rxn33143_c: 5-Amino-6-(5-Phosphoribitylamino)Uracil:Nadp+ 1'-Oxidoreductase | 5-Amino-6--5-phosphoribitylaminouracil + NADP ⇌ NADPH + H+ + 5-Amino-6--5-phosphoribosylaminouracil | cytosol | 1.1.1.193 | mkn:MKAN_26730 or sco:SCO6058 | -
rxn31834_c: 5-amino-6-(5-phosphoribitylamino)uracil phosphatase | H2O + 5-Amino-6--5-phosphoribitylaminouracil → Phosphate + 4--1-D-Ribitylamino-5-aminouracil | cytosol | 3.1.3.-, 3.1.3.104 | thep:DYI95_000730 or erm:EYR00_04730 | -
rxn32021_c: 5-amino-6-(D-ribitylamino)uracil butanedionetransferase | 4--1-D-Ribitylamino-5-aminouracil + 3-4-dihydroxy-2-butanone4-phosphate → 2 H2O + Phosphate + H+ + 6-7-Dimethyl-8--1-D-ribityllumazine | cytosol | 2.5.1.78 | mkn:MKAN_26755 | -
rxn32591_c: 6,7-Dimethyl-8-(1-D-ribityl)lumazine:6,7-dimethyl-8-(1-D-ribityl) | 2 6-7-Dimethyl-8--1-D-ribityllumazine + H+ → Riboflavin + 4--1-D-Ribitylamino-5-aminouracil | cytosol | 2.5.1.9 | mkn:MKAN_26745 | -
rxn32424_c: ATP:riboflavin 5'-phosphotransferase | ATP + Riboflavin ⇌ ADP + FMN | cytosol | 2.7.1.26 | mkn:MKAN_24940 or sbr:SY1_23010 | -
rxn33129_c: ATP:FMN adenylyltransferase | ATP + FMN → PPi + FAD | cytosol | 2.7.7.2 | mig:Metig_0700 or mkn:MKAN_24940 or sbr:SY1_23010 | -
rxn38689_c: Fmn Hydrolase | H2O + FMN → Phosphate + H+ + Riboflavin | cytosol | 3.1.3.-, 3.1.3.102, 3.1.3.2 | erm:EYR00_04730 | -
rxn32814_c: 3,4-Dihydroxy-2-butanone 4-phosphate synthase | D-Ribulose5-phosphate → 3-4-dihydroxy-2-butanone4-phosphate + Formate + H+ | cytosol | 4.1.99.12 | mkn:MKAN_26750 | -
rxn32287_c: GTP 7,8-8,9-dihydrolase (diphosphate-forming) | 3 H2O + GTP → PPi + Formate + 3 H+ + 2,5-Diamino-6-(5'-phosphoribosylamino)-4-pyrimidineone | cytosol | 3.5.4.25 | mkn:MKAN_26750 | -
rxn32932_c: 2,5-Diamino-6-hydroxy-4-(5-phosphoribosylamino)-pyrimidine 2-aminohydrolase | 2,5-Diamino-6-(5'-phosphoribosylamino)-4-pyrimidineone + H2O + H+ → 5-Amino-6--5-phosphoribosylaminouracil + NH3 | cytosol | 3.5.4.26 | mkn:MKAN_26730 | -

Genes: mig:Metig_0700, mkn:MKAN_24940, sbr:SY1_23010, mkn:MKAN_26730, sco:SCO6058, thep:DYI95_000730, erm:EYR00_04730, mkn:MKAN_26745, mkn:MKAN_26750, mkn:MKAN_26755